Pentose phosphate pathway in Photobacterium frigidiphilum

Class: Carbohydrate degradation. Proteins placed by automatic annotation (unreviewed entries).

Sub-pathway: D-ribose 5-phosphate from D-ribulose 5-phosphate (non-oxidative stage)
Step 1 of 1: ribose-5-phosphate isomerase (EC 5.3.1.6). Genes: rpiA (C9J12_20430, A0A2T3JAZ5)
  aldehydo-D-ribose 5-phosphate = D-ribulose 5-phosphate [RHEA:14657]

Sub-pathway: D-glyceraldehyde 3-phosphate and beta-D-fructose 6-phosphate from D-ribose 5-phosphate and D-xylulose 5-phosphate (non-oxidative stage)
Step 2 of 3: transaldolase (EC 2.2.1.2). Genes: tal (C9J12_19160, A0A2T3JBE4)
  D-sedoheptulose 7-phosphate + D-glyceraldehyde 3-phosphate = D-erythrose 4-phosphate + beta-D-fructose 6-phosphate [RHEA:17053]

Sub-pathway: D-ribulose 5-phosphate from D-glucose 6-phosphate (oxidative stage)
Step 1 of 3: glucose-6-phosphate dehydrogenase (NADP(+)) (EC 1.1.1.49); glucose-6-phosphate dehydrogenase [NAD(P)(+)] (EC 1.1.1.363). Genes: zwf (C9J12_24655, A0A2T3J8H0)
  D-glucose 6-phosphate + NADP(+) = 6-phospho-D-glucono-1,5-lactone + NADPH + H(+) [RHEA:15841]
Step 2 of 3: 6-phosphogluconolactonase (EC 3.1.1.31). Genes: pgl (C9J12_24660, A0A2T3J8I6)
  6-phospho-D-glucono-1,5-lactone + H2O = 6-phospho-D-gluconate + H(+) [RHEA:12556]
Step 3 of 3: phosphogluconate dehydrogenase (NADP(+)-dependent, decarboxylating) (EC 1.1.1.44). Genes: C9J12_24665 (A0A2T3J8I5)
  6-phospho-D-gluconate + NADP(+) = D-ribulose 5-phosphate + CO2 + NADPH [RHEA:10116]
